Synthesis of PI

Organism: Mus musculus
Source: Reactome R-MMU-1483226; GO: phosphatidylinositol biosynthetic process (GO:0006661)

Inferred computationally, by protein orthology, from the curated human pathway; names of forms and residue numbers follow that pathway's proteins.

Evidence (PubMed): 9407135, 3718705

Part of: Glycerophospholipid biosynthesis

Steps, following the curated links (steps without a link are placed after those that make their inputs):

Reaction 1: PITPNM1,2,3 exchange PI for PA
Inputs: PI [endoplasmic reticulum membrane] + PA [plasma membrane]
Outputs: PA [endoplasmic reticulum membrane] + PI [plasma membrane]
Catalysed by: PITPNM1,2,3 [cytosol], phosphatidylinositol transfer activity
Where:
  PI = 1-phosphatidyl-1D-myo-inositol(1-)
  PA = phosphatidate(2-)
  PITPNM1,2,3 = any of Pitpnm1, Pitpnm2, Pitpnm3
Evidence (PubMed): 26028218, 25887399, 10022914, 17377520

Reaction 2: PA is converted to CDP-DAG by CDS1
Inputs: PA [endoplasmic reticulum membrane] + CTP [cytosol]
Outputs: PPi [cytosol] + CDP-DAG [endoplasmic reticulum membrane]
Catalysed by: CDS1:Mg2+ [endoplasmic reticulum membrane], phosphatidate cytidylyltransferase activity (EC 2.7.7.41)
Where:
  CDP-DAG = CDP-diacylglycerol(2-)
  CDS1:Mg2+ = complex of CDS1, Mg2+
Evidence (PubMed): 9407135, 3718705
Follows, from another pathway: 1-acyl LPA is acylated to PA by AGPAT (LPAAT) (in Synthesis of PA); PC is hydrolyzed to PA and choline by PLD1/2 (in Synthesis of PA)
Leads to: step 3

Reaction 3: CDP-DAG is converted to PI by CDIPT
Inputs: Ins [cytosol] + CDP-DAG [endoplasmic reticulum membrane]
Outputs: PI [endoplasmic reticulum membrane] + CMP [cytosol]
Catalysed by: CDIPT:Mg2+/Mn2+ [endoplasmic reticulum membrane], CDP-diacylglycerol-inositol 3-phosphatidyltransferase activity (EC 2.7.8.11)
Where:
  Ins = myo-inositol
  CMP = cytidine 5'-monophosphate(2-)
  CDIPT:Mg2+/Mn2+ = complex of CDIPT, Mg2+/Mn2+
  Mg2+/Mn2+ = any of Mg2+, Mn2+
Evidence (PubMed): 9407135
Leads on, in another pathway, to: PI is phosphorylated to PI4P by PI4KA/2B at the ER membrane (in Synthesis of PIPs at the ER membrane); PI is hydrolyzed to 1-acyl LPI by PLA2[12] (in Acyl chain remodelling of PI); PI is hydrolyzed to 1-acyl LPI by PLA2[11] (in Acyl chain remodelling of PI); PC is exchanged with PI by PITPNB (in PI and PC transport between ER and Golgi membranes); PI is hydrolyzed to 2-acyl LPI by PLA2[13] (in Acyl chain remodelling of PI)

Participating genes (5): Cdipt, Cds1, Pitpnm1, Pitpnm2, Pitpnm3